Pathway: Quorum sensing - Rhizobium rhizogenes K84
KEGG pathway ara02024
Organism: Rhizobium rhizogenes K84 (Prokaryotes > Bacteria > Alphaproteobacteria > Rhizobium)
Derived from the reference map by orthology, which does not show that the pathway is active here.
Class: Cellular Processes > Cellular community - prokaryotes

Interactions and regulation (reference wiring, genes placed by orthology)
  traI/traIa is linked to traR/Arad_8457 [traR] via N-(3-Oxooctanoyl)homoserine lactone.
  traR/Arad_8457 [traR] induces expression of traI/traIa and trbB group (trbB, trbC, trbD, trbE, trbJ, trbK, trbL, trbF, trbG, trbH, trbI).
  accR represses expression of traR/Arad_8457 [traR].
  traM inhibits traR/Arad_8457 [traR].
  traR/Arad_8457 [traR] induces expression of traM.
  Arad_9026 [crp] induces expression of zur.

Genes
  hfq (Arad_2271): RNA chaperone Hfq [K03666]
  Arad_1335: phospho-2-dehydro-3-deoxyheptonate aldolase [K01626; EC 2.5.1.54]
  Arad_2682: 3-deoxy-7-phosphoheptulonate synthase [K01626; EC 2.5.1.54]
  Arad_2852: phenazine antibiotic biosynthesis protein [K06998; EC 5.3.3.17]
  phzF (Arad_3737): phenazine biosynthesis protein [K06998; EC 5.3.3.17]
  kdpE (Arad_9467): two-component response regulator protein (probably regulates osmosensitive potassium channel) [K07667]
  Arad_4719: transcriptional regulator protein [K07782]
  traI (Arad_14182): autoinducer synthesis protein [K22955; EC 2.3.1.184]
  traIa (Arad_8456): autoinducer synthesis protein I [K22955; EC 2.3.1.184]
  traR (Arad_14110): conjugal transfer regulatory protein [K19732]
  traR (Arad_14146): conjugal transfer regulatory protein [K19732]
  Arad_8457: transcriptional regulator protein [K19732]
  trbB (Arad_14181): P-type conjugative transfer ATPase TrbB [K20527; EC 7.4.2.8]
  trbC (Arad_14179): conjugal transfer prepropilin [K20528]
  trbD (Arad_14178): conjugal transfer protein [K20529]
  trbE (Arad_14177): conjugal transfer protein [K20530; EC 7.4.2.8]
  trbJ (Arad_14175): P-type conjugative transfer protein TrbJ [K20266]
  trbK (Arad_14173): entry-exclusion protein [K20555]
  trbL (Arad_14172): P-type conjugative transfer protein TrbL [K07344]
  trbF (Arad_14170): conjugal transfer protein [K20531]
  trbG (Arad_14169): Conjugal Transfer Protein TrbG [K20532]
  trbH (Arad_14168): conjugal transfer protein [K20267]
  trbI (Arad_14167): conserved hypothetical protein [K20533]
  accR (Arad_14131): transcriptional repressor [K20271]
  accR (Arad_14133): transcriptional repressor [K20271]
  traM (Arad_14106): quorum sensing antiactivator protein [K20272]
  potD (Arad_0237): spermidine/putrescine ABC transporter [K02055]
  Arad_2172: ABC transporter, substrate binding protein [K02055]
  Arad_3047: ABC transporter [K02055]
  Arad_3966: spermidine/putrescine ABC transporter [K02055]
  Arad_7051: polyamine ABC transporter [K02055]
  Arad_7109: ABC transporter substrate-binding protein [K02055]
  potD (Arad_7362): spermidine/putrescine ABC transporter [K02055]
  Arad_7511: spermidine/putrescine ABC transporter [K02055]
  Arad_7517: spermidine/putrescine ABC transporter [K02055]
  Arad_7524: spermidine/putrescine ABC transporter [K02055]
  Arad_9081: spermidine/putrescine ABC transporter [K02055]
  Arad_9721: polyamine ABC transporter [K02055]
  potC (Arad_0234): spermidine/putrescine ABC transporter [K02053]
  potC (Arad_2174): spermidine/putrescine ABC transporter [K02053]
  Arad_3051: ABC transporter [K02053]
  Arad_3972: spermidine/putrescine ABC transporter [K02053]
  Arad_7049: polyamine ABC transporter [K02053]
  Arad_7105: polyamine ABC transporter [K02053]
  potC (Arad_7358): spermidine/putrescine ABC transporter [K02053]
  Arad_7506: spermidine/putrescine ABC transporter [K02053]
  Arad_9079: spermidine/putrescine ABC transporter [K02053]
  Arad_9718: polyamine ABC transporter [K02053]
  potB (Arad_0235): spermidine/putrescine ABC transporter [K02054]
  Arad_2173: polyamine ABC transporter [K02054]
  Arad_3049: ABC transporter [K02054]
  potH (Arad_3970): spermidine/putrescine ABC transporter [K02054]
  Arad_7050: polyamine ABC transporter [K02054]
  potH (Arad_7359): spermidine/putrescine ABC transporter [K02054]
  Arad_7504: spermidine/putrescine ABC transporter [K02054]
  Arad_9080: spermidine/putrescine ABC transporter [K02054]
  Arad_9719: polyamine ABC transporter [K02054]
  potA (Arad_0233): spermidine/putrescine ABC transporter [K02052]
  Arad_2171: ABC transporter [K02052]
  Arad_3052: ABC transporter [K02052]
  Arad_3969: spermidine/putrescine ABC transporter [K02052]
  Arad_7055: polyamine ABC transporter [K02052]
  Arad_7107: ABC transporter [K02052]
  afuC1 (Arad_7360): iron(III) ABC transporter [K02052]
  Arad_9083: spermidine/putrescine ABC transporter [K02052]
  Arad_9717: polyamine ABC transporter [K02052]
  Arad_0828: branched-chain amino acid ABC transporter [K01999]
  Arad_12205: ABC transporter subunit [K01999]
  Arad_2565: amino acid ABC transporter [K01999]
  Arad_2924: branched-chain amino acid ABC transporter [K01999]
  braC2 (Arad_3483): amino acid ABC transporter [K01999]
  braC1 (Arad_7297): amino acid ABC transporter [K01999]
  Arad_8093: ABC transporter substrate-binding protein [K01999]
  Arad_8161: conserved hypothetical protein [K01999]
  braC1 (Arad_8274): amino acid ABC transporter [K01999]
  braC1 (Arad_8629): amino acid ABC transporter [K01999]
  braC2 (Arad_8801): amino acid ABC transporter [K01999]
  Arad_9359: branched chain amino acid ABC transporter (substrate-binding protein) [K01999]
  Arad_9506: branched-chain amino acid ABC transporter [K01999]
  Arad_9708: branched-chain amino acid binding protein, ABC transporter [K01999]
  Arad_0833: branched-chain amino acid ABC transporter [K01997]
  Arad_12204: ABC-transporter [K01997]
  Arad_1707: branched-chain amino acid ABC transporter [K01997]
  Arad_2920: urea or short-chain amide ABC transporter [K01997]
  braD (Arad_3489): amino acid ABC transporter [K01997]
  braD (Arad_7298): amino acid ABC transporter [K01997]
  Arad_8094: branched-chain amino acid ABC transporter [K01997]
  braD (Arad_8159): amino acid ABC transporter [K01997]
  Arad_8273: branched-chain amino acid ABC transporter [K01997]
  Arad_8803: urea or short-chain amide ABC transporter [K01997]
  braD (Arad_9358): amino acid ABC transporter [K01997]
  Arad_9507: branched-chain amino acid ABC transporter [K01997]
  braD (Arad_9710): amino acid ABC transporter [K01997]
  Arad_0834: branched-chain amino acid ABC transporter [K01998]
  Arad_12203: ABC-transporter [K01998]
  Arad_2921: branched-chain amino acid ABC transporter [K01998]
  braE (Arad_3487): amino acid ABC transporter [K01998]
  Arad_7299: branched-chain amino acid ABC transporter [K01998]
  braE (Arad_8096): amino acid ABC transporter [K01998]
  Arad_8160: branched-chain amino acid ABC transporter [K01998]
  Arad_8804: branched-chain amino acid ABC transporter [K01998]
  braE (Arad_9357): amino acid ABC transporter [K01998]
  Arad_9508: branched-chain amino acid ABC transporter [K01998]
  braE (Arad_9709): amino acid ABC transporter [K01998]
  Arad_0830: branched-chain amino acid ABC transporter [K01995]
  Arad_12202: ABC transporter [K01995]
  Arad_2922: branched-chain amino acid ABC transporter [K01995]
  braF (Arad_3486): amino acid ABC transporter [K01995]
  Arad_7301: branched-chain amino acid ABC transporter [K01995]
  braF (Arad_8097): amino acid ABC transporter [K01995]
  braF (Arad_8158): amino acid ABC transporter [K01995]
  braF (Arad_8272): amino acid ABC transporter [K01995]
  Arad_8805: branched-chain amino acid ABC transporter [K01995]
  braF (Arad_9356): amino acid ABC transporter [K01995]
  Arad_9509: branched-chain amino acid ABC transporter [K01995]
  Arad_0832: branched-chain amino acid ABC transporter [K01996]
  Arad_12201: ABC-transporter [K01996]
  Arad_2923: branched-chain amino acid ABC transporter [K01996]
  braG (Arad_3485): amino acid ABC transporter [K01996]
  braG (Arad_7302): amino acid ABC transporter [K01996]
  braG (Arad_8098): amino acid ABC transporter [K01996]
  braG (Arad_8162): amino acid ABC transporter [K01996]
  Arad_8271: branched-chain amino acid ABC transporter [K01996]
  braG (Arad_8807): amino acid ABC transporter [K01996]
  braG (Arad_9355): amino acid ABC transporter [K01996]
  Arad_9510: branched-chain amino acid ABC transporter [K01996]
  braG (Arad_9707): amino acid ABC transporter [K01996]
  Arad_14225: Zn-dependent hydrolase [K13075; EC 3.1.1.81]
  fadD (Arad_0745): long-chain acyl-CoA synthetase protein [K01897; EC 6.2.1.3]
  Arad_9026: cyclic nucleotide-binding protein [K10914]
  zur (Arad_2763): zinc uptake transcriptional regulator protein [K09823]
  ribD (Arad_1754): 5-amino-6-(5-phosphoribosylamino)uracil reductase/diaminohydroxyphosphoribosylaminopyrimidine deaminase protein [K11752; EC 3.5.4.26, 1.1.1.193]
  Arad_2930: conserved hypothetical protein [K09936]
  Arad_9276: conserved hypothetical protein [K09936]
  Arad_9277: conserved hypothetical protein [K09936]
  oppA (Arad_3281): oligopeptide ABC transporter [K15580]
  oppB (Arad_3282): oligopeptide ABC transporter [K15581]
  oppC (Arad_3283): oligopeptide ABC transporter [K15582]
  oppD (Arad_3284): oligopeptide ABC transporter [K15583]
  oppF (Arad_3285): oligopeptide ABC transporter [K10823]
  Arad_0383: dipeptide ABC transporter [K02035]
  Arad_12254: ABC-type dipeptide transport system, periplasmic component [K02035]
  Arad_12352: oligopeptide ABC transporter substrate-binding protein [K02035]
  Arad_12358: transporter peptide-binding protein [K02035]
  Arad_12408: ABC transporter substrate-binding protein [K02035]
  Arad_12429: extracellular solute-binding protein [K02035]
  Arad_12433: ABC transporter substrate-binding protein [K02035]
  Arad_12473: ABC-type dipeptide transport system, periplasmic component [K02035]
  accA (Arad_14130): oligopeptide ABC transpoter oligopeptide-binding protein [K02035]
  accA (Arad_14132): oligopeptide ABC transpoter oligopeptide-binding protein [K02035]
  accA (Arad_14142): oligopeptide ABC transpoter oligopeptide-binding protein [K02035]
  Arad_14227: ABC transporter substrate binding protein (peptide) [K02035]
  Arad_2369: peptide ABC transporter [K02035]
  dppAch3 (Arad_4736): dipeptide ABC transporter [K02035]
  Arad_7141: dipeptide ABC transporter [K02035]
  dppAch2 (Arad_7326): dipeptide ABC transporter [K02035]
  Arad_7369: peptide ABC transporter [K02035]
  dppAch1 (Arad_7672): dipeptide ABC transporter [K02035]
  Arad_7680: oligopeptide ABC transporter [K02035]
  Arad_7697: oligopeptide ABC transporter [K02035]
  Arad_7715: peptide ABC transporter [K02035]
  Arad_7716: peptide ABC transporter [K02035]
  Arad_7744: oligopeptide ABC transporter [K02035]
  dppAf (Arad_7748): dipeptide ABC transporter [K02035]
  Arad_7939: peptide ABC transporter [K02035]
  Arad_8016: dipeptide ABC transporter [K02035]
  Arad_8036: dipeptide ABC transporter [K02035]
  Arad_8268: peptide ABC transporter [K02035]
  Arad_8435: dipeptide ABC transporter [K02035]
  dppAch2 (Arad_8566): dipeptide ABC transporter [K02035]
  Arad_8663: dipeptide ABC transporter [K02035]
  Arad_8791: oligopeptide ABC transporter [K02035]
  Arad_8836: dipeptide ABC transporter [K02035]
  dppAch1 (Arad_8901): dipeptide ABC transporter [K02035]
  Arad_8917: dipeptide ABC transporter [K02035]
  Arad_8938: dipeptide ABC transporter [K02035]
  Arad_9181: oligopeptide ABC transporter [K02035]
  Arad_9199: dipeptide ABC transporter [K02035]
  Arad_9265: peptide ABC transporter [K02035]
  Arad_9272: peptide ABC transporter [K02035]
  Arad_9315: dipeptide ABC transporter [K02035]
  Arad_9335: oligopeptide ABC transporter [K02035]
  Arad_9347: oligopeptide ABC transporter [K02035]
  Arad_9456: oligopeptide ABC transporter [K02035]
  Arad_9525: oligopeptide ABC transporter [K02035]
  Arad_9643: oligopeptide ABC transporter [K02035]
  Arad_9683: peptide ABC transporter [K02035]
  dppAch2 (Arad_9701): dipeptide ABC transporter [K02035]
  appA (Arad_9766): oligopeptide ABC transporter [K02035]
  dppAch1 (Arad_9818): dipeptide ABC transporter [K02035]
  dppAch1 (Arad_9947): dipeptide ABC transporter [K02035]
  Arad_0382: dipeptide ABC transporter [K02033]
  Arad_12260: peptide ABC transporter, permease protein [K02033]
  Arad_12353: oligopeptide ABC transporter (permease) [K02033]
  Arad_12359: ABC transporter permease protein [K02033]
  Arad_12407: ABC transporter permease protein [K02033]
  Arad_12425: peptide transport system permease protein [K02033]
  Arad_12434: inner membrane component of binding-protein-dependent transport system [K02033]
  Arad_12463: Binding-protein-dependent transport systems inner membrane component [K02033]
  accD (Arad_14127): ABC transporter permease protein [K02033]
  accD (Arad_14138): ABC transporter permease protein [K02033]
  Arad_14231: ABC transporter permease protein (peptide) [K02033]
  dppBch3 (Arad_4735): dipeptide ABC transporter [K02033]
  Arad_7140: peptide ABC transporter [K02033]
  dppBf (Arad_7319): dipeptide ABC transporter [K02033]
  Arad_7368: peptide ABC transporter [K02033]
  Arad_7673: peptide ABC transporter [K02033]
  Arad_7685: oligopeptide ABC transporter [K02033]
  Arad_7717: dipeptide ABC transporter [K02033]
  Arad_7743: oligopeptide ABC transporter [K02033]
  dppBf (Arad_7749): dipeptide ABC transporter [K02033]
  Arad_7940: peptide ABC transporter [K02033]
  Arad_8015: peptide ABC transporter [K02033]
  Arad_8035: peptide ABC transporter [K02033]
  Arad_8266: peptide ABC transporter [K02033]
  Arad_8440: dipeptide ABC transporter [K02033]
  dppBf (Arad_8565): dipeptide ABC transporter [K02033]
  Arad_8662: peptide ABC transporter [K02033]
  Arad_8790: oligopeptide ABC transporter [K02033]
  Arad_8838: peptide ABC transporter [K02033]
  Arad_8905: peptide ABC transporter [K02033]
  Arad_8910: peptide ABC transporter [K02033]
  Arad_8939: dipeptide ABC transporter [K02033]
  Arad_9182: oligopeptide ABC transporter [K02033]
  Arad_9267: peptide ABC transporter [K02033]
  Arad_9314: dipeptide ABC transporter [K02033]
  Arad_9336: oligopeptide ABC transporter [K02033]
  Arad_9346: peptide ABC transporter [K02033]
  Arad_9455: oligopeptide ABC transporter [K02033]
  Arad_9526: oligopeptide ABC transporter [K02033]
  appB (Arad_9644): oligopeptide ABC transporter [K02033]
  Arad_9681: peptide ABC transporter [K02033]
  dppBch2 (Arad_9700): dipeptide ABC transporter [K02033]
  appB (Arad_9767): oligopeptide ABC transporter [K02033]
  Arad_9817: dipeptide ABC transporter [K02033]
  Arad_9940: dipeptide ABC transporter [K02033]
  Arad_0381: dipeptide ABC transporter [K02034]
  Arad_12259: dipeptide transport system permease protein [K02034]
  Arad_12354: oligopeptide ABC transporter (permease) [K02034]
  Arad_12361: ABC transporter permease protein [K02034]
  Arad_12406: ABC transporter permease protein [K02034]
  Arad_12426: oligopeptide ABC transporter permease protein [K02034]
  Arad_12435: ABC transporter permease protein [K02034]
  Arad_12462: Binding-protein-dependent transport systems inner membrane component [K02034]
  accE (Arad_14126): ABC transporter permease protein [K02034]
  accE (Arad_14137): ABC transporter permease protein [K02034]
  Arad_14230: ABC transporter permease protein (peptide) [K02034]
  dppCch3 (Arad_4734): dipeptide ABC transporter [K02034]
  dppCch3 (Arad_7138): dipeptide ABC transporter [K02034]
  dppCch3 (Arad_7320): dipeptide ABC transporter [K02034]
  appD (Arad_7367): oligopeptide ABC transporter [K02031]
  dppCch1 (Arad_7674): dipeptide ABC transporter [K02034]
  Arad_7686: oligopeptide ABC transporter [K02034]
  dppCch3 (Arad_7718): dipeptide ABC transporter [K02034]
  Arad_7742: oligopeptide ABC transporter [K02034]
  dppCf (Arad_7750): dipeptide ABC transporter [K02034]
  Arad_7941: peptide ABC transporter [K02034]
  dppCf (Arad_8014): dipeptide ABC transporter [K02034]
  dppCch1 (Arad_8034): dipeptide ABC transporter [K02034]
  dppCch1 (Arad_8265): dipeptide ABC transporter [K02034]
  Arad_8438: dipeptide ABC transporter [K02034]
  dppCch2 (Arad_8564): dipeptide ABC transporter [K02034]
  dppCf (Arad_8661): dipeptide ABC transporter [K02034]
  Arad_8789: oligopeptide ABC transporter [K02034]
  dppCch1 (Arad_8839): dipeptide ABC transporter [K02034]
  dppCch3 (Arad_8907): dipeptide ABC transporter [K02034]
  dppCch1 (Arad_8911): dipeptide ABC transporter [K02034]
  Arad_8940: dipeptide ABC transporter [K02034]
  Arad_9183: oligopeptide ABC transporter [K02034]
  Arad_9268: peptide ABC transporter [K02034]
  dppCf (Arad_9313): dipeptide ABC transporter [K02034]
  dppCch1 (Arad_9337): dipeptide ABC transporter [K02034]
  dppCch1 (Arad_9345): dipeptide ABC transporter [K02034]
  Arad_9454: oligopeptide ABC transporter [K02034]
  Arad_9527: oligopeptide ABC transporter [K02034]
  appC (Arad_9645): oligopeptide ABC transporter [K02034]
  Arad_9680: peptide ABC transporter [K02034]
  dppCch2 (Arad_9699): dipeptide ABC transporter [K02034]
  appC (Arad_9768): oligopeptide ABC transporter [K02034]
  dppCch1 (Arad_9816): dipeptide ABC transporter [K02034]
  dppCf (Arad_9942): dipeptide ABC transporter [K02034]
  Arad_12258: peptide ABC transporter, ATP-binding protein [K02031]
  Arad_12355: ABC transporter [K02031]
  Arad_12362: ATPase component of various ABC-type transport systems, contain duplicated ATPase [K02031]
  Arad_12405: ABC transporter ATP-binding protein [K02031]
  Arad_12427: ABC transporter, ATP-binding protein [K02031]
  Arad_12436: ABC transporter, ATP-binding protein [K02031]
  Arad_12461: ABC transporter, nucleotide binding/ATPase protein [K02031]
  accB (Arad_14129): ABC transporter ATP-binding protein (oligopeptide/dipeptide) [K02031]
  Arad_14141: ABC transporter ATP-binding protein [K02031]
  Arad_14229: ABC transporter ATP-binding protein (peptide) [K02031]
  appD (Arad_7135): oligopeptide ABC transporter [K02031]
  Arad_7321: peptide ABC transporter [K02031]
  Arad_7675: peptide ABC transporter [K02031]
  Arad_7687: oligopeptide ABC transporter [K02031]
  Arad_7719: peptide ABC transporter [K02031]
  Arad_7741: oligopeptide ABC transporter [K02031]
  dppDf (Arad_7751): dipeptide ABC transporter [K02031]
  Arad_7948: peptide ABC transporter [K02031]
  Arad_8013: peptide ABC transporter [K02031]
  appD (Arad_8031): oligopeptide ABC transporter [K02031]
  Arad_8264: peptide ABC transporter [K02031]
  Arad_8437: oligopeptide ABC transporter [K02031]
  oppD (Arad_8563): oligopeptide ABC transporter [K02031]
  Arad_8658: peptide ABC transporter [K02031]
  Arad_8788: oligopeptide ABC transporter [K02031]
  Arad_8840: peptide ABC transporter [K02031]
  appD (Arad_8902): oligopeptide ABC transporter [K02031]
  Arad_8915: oligopeptide ABC transporter [K02031]
  Arad_8941: peptide ABC transporter [K02031]
  Arad_9184: oligopeptide ABC transporter [K02031]
  Arad_9270: peptide ABC transporter [K02031]
  Arad_9311: peptide ABC transporter [K02031]
  Arad_9338: peptide ABC transporter [K02031]
  Arad_9453: oligopeptide ABC transporter [K02031]
  Arad_9524: oligopeptide ABC transporter [K02031]
  Arad_9639: peptide ABC transporter [K02031]
  Arad_9679: peptide ABC transporter [K02031]
  dppDch2 (Arad_9697): dipeptide ABC transporter [K02031]
  appD (Arad_9770): oligopeptide ABC transporter [K02031]
  Arad_9814: peptide ABC transporter [K02031]
  Arad_9944: oligopeptide ABC transporter [K02031]
  accC (Arad_14128): ABC transporter ATP-binding protein [K02032]
  Arad_14140: ABC-type oligopeptide transport system, ATPase component [K02032]
  Arad_7137: oligopeptide ABC transporter [K02032]
  appF (Arad_7689): oligopeptide ABC transporter [K02032]
  dppFf (Arad_7752): dipeptide ABC transporter [K02032]
  Arad_8030: oligopeptide ABC transporter [K02032]
  Arad_8787: oligopeptide ABC transporter [K02032]
  Arad_8916: oligopeptide ABC transporter [K02032]
  dppFch2 (Arad_9696): dipeptide ABC transporter [K02032]
  appF (Arad_9771): oligopeptide ABC transporter [K02032]
  yidC (Arad_0703): preprotein translocase 60 kD membrane subunit [K03217]
  secD (Arad_0841): protein-export membrane protein SecD [K12257]
  secD2 (Arad_2137): protein-export translocase protein [K12257]
  secE (Arad_1954): protein-export translocase protein [K03073]
  secG (Arad_2458): protein-export translocase protein [K03075]
  secY (Arad_2000): protein-export translocase protein [K03076]
  yajC (Arad_2136): preprotein tranlocase protein [K03210]
  secA (Arad_4157): protein-export translocase protein [K03070; EC 7.4.2.8]
  ftsY (Arad_4403): cell division protein [K03110]
  secB (Arad_0006): protein-export translocase chaperone protein [K03071]
  ffh (Arad_4410): signal recognition particle GTP-binding protein [K03106; EC 3.6.5.4]
  Arad_3908: Phospholipase [K01114; EC 3.1.4.3]
